Organism: Schrenkiella parvula
Source: MapMan bin assignment (PLAZA 5.0)

Geranyl synthase complex (3):
Sp3g32110, Sp7g34470, Sp7g37320

Farnesyl synthase (2):
Sp7g17010, Sp2g12470

Synthase (7):
Sp3g12820, Sp3g18170, Sp3g18190, Sp3g32110, Sp4g02740, Sp7g34470, Sp7g37320

MapMan bin: Secondary metabolism > terpenoids > isoprenyl diphosphate biosynthesis
Identifier: 9.1.3
Parent bin: Secondary metabolism > terpenoids
Child terms with annotated genes: Secondary metabolism > terpenoids > isoprenyl diphosphate biosynthesis > geranyl diphosphate synthase complex (3); Secondary metabolism > terpenoids > isoprenyl diphosphate biosynthesis > farnesyl diphosphate synthase (2); Secondary metabolism > terpenoids > isoprenyl diphosphate biosynthesis > isoprenyl diphosphate synthase (IDS) (7)
